MapMan bin: Vesicle trafficking > endocytic trafficking > ESCRT-mediated sorting > ESCRT-II complex > component VPS25
Species: Oryza sativa ssp. japonica
Database: MapMan bin assignment (PLAZA 5.0)
Identifier: 22.4.1.2.2
Parent bin: Vesicle trafficking > endocytic trafficking > ESCRT-mediated sorting > ESCRT-II complex

Genes assigned to this bin (1):
- LOC4327163 (vacuolar protein sorting-associated protein 25)
